Organism: Ancylomarina euxina. Proteins placed by automatic annotation (unreviewed entries).

Sub-pathway: GDP-L-fucose from GDP-alpha-D-mannose
Step 2 of 2: GDP-L-fucose synthase (EC 1.1.1.271). Genes: fcl (DWB61_16915, A0A425XWP4)
  GDP-beta-L-fucose + NADP(+) = GDP-4-dehydro-alpha-D-rhamnose + NADPH + H(+) [RHEA:18885]

Pathway: GDP-L-fucose biosynthesis via de novo pathway (nucleotide-sugar biosynthesis) in Ancylomarina euxina.
